# Alanine, aspartate and glutamate metabolism - Campylobacter molothri
KEGG pathway cmol00250
Organism: Campylobacter molothri (Prokaryotes > Bacteria > Campylobacterota > Campylobacter)
The steps and any description are KEGG's general ones. This genome's genes are matched to them by orthology.
Only part of this genome's gene assignments is listed here.
Class: Metabolism > Amino acid metabolism

[Reactions]
L-Glutamate <=> Ammonia + 2-Oxoglutarate. L-Glutamate + NADP+ + H2O <=> 2-Oxoglutarate + Ammonia + NADPH + H+ (R00248, EC 1.4.1.13). Catalysed by glutamate synthase (NADPH) large chain: gltB (CMOL_0008).
L-Glutamine + 2-Oxoglutarate => L-Glutamate. 2 L-Glutamate + NADP+ <=> L-Glutamine + 2-Oxoglutarate + NADPH + H+ (R00114, EC 1.4.1.13). Catalysed by glutamate synthase (NADPH) large chain: gltB.
L-Glutamate => L-Glutamine. ATP + L-Glutamate + Ammonia <=> ADP + Orthophosphate + L-Glutamine (R00253, EC 6.3.1.2). Catalysed by glutamine synthetase: glnA (CMOL_0449).
L-Glutamine => Ammonia + L-Glutamate. L-Glutamine + H2O <=> L-Glutamate + Ammonia (R00256, EC 3.5.1.2, 6.3.5.5). Catalysed by carbamoyl-phosphate synthase large subunit: carB (CMOL_0056); carbamoyl-phosphate synthase small subunit: carA (CMOL_1165); phosphoribosylformylglycinamidine synthase subunit PurQ / glutaminase: purQ (CMOL_0932).
L-Glutamine => Carbamoyl phosphate. 2 ATP + L-Glutamine + HCO3- + H2O <=> 2 ADP + Orthophosphate + L-Glutamate + Carbamoyl phosphate (R00575, EC 6.3.5.5). Catalysed by carbamoyl-phosphate synthase large subunit: carB; carbamoyl-phosphate synthase small subunit: carA.
L-Glutamine => D-Glucosamine 6-phosphate. L-Glutamine + D-Fructose 6-phosphate <=> L-Glutamate + D-Glucosamine 6-phosphate (R00768, EC 2.6.1.16). Catalysed by glutamine---fructose-6-phosphate transaminase (isomerizing): glmS (CMOL_1058).
L-Glutamine => 5-Phosphoribosylamine. 5-Phosphoribosylamine + Diphosphate + L-Glutamate <=> L-Glutamine + 5-Phospho-alpha-D-ribose 1-diphosphate + H2O (R01072, EC 2.4.2.14). Catalysed by amidophosphoribosyltransferase: purF (CMOL_1434).
L-Aspartate <=> Oxaloacetate. L-Aspartate + 2-Oxoglutarate <=> Oxaloacetate + L-Glutamate (R00355, EC 2.6.1.1). Catalysed by aspartate aminotransferase: aspB (CMOL_0695).
L-Asparagine => L-Aspartate. L-Asparagine + H2O <=> L-Aspartate + Ammonia (R00485, EC 3.5.1.1). Catalysed by L-asparaginase: ansB1 (CMOL_1329), ansB2 (CMOL_1519).
L-Aspartate => Fumarate. L-Aspartate <=> Fumarate + Ammonia (R00490, EC 4.3.1.1). Catalysed by aspartate ammonia-lyase: aspA (CMOL_1287).
L-Aspartate => N6-(1,2-Dicarboxyethyl)-AMP. GTP + IMP + L-Aspartate <=> GDP + Orthophosphate + N6-(1,2-Dicarboxyethyl)-AMP (R01135, EC 6.3.4.4). Catalysed by adenylosuccinate synthase: purA (CMOL_1169).
N6-(1,2-Dicarboxyethyl)-AMP => Fumarate. N6-(1,2-Dicarboxyethyl)-AMP <=> Fumarate + AMP (R01083, EC 4.3.2.2). Catalysed by adenylosuccinate lyase: purB (CMOL_0021).
L-Aspartate => N-Carbamoyl-L-aspartate. Carbamoyl phosphate + L-Aspartate <=> Orthophosphate + N-Carbamoyl-L-aspartate (R01397, EC 2.1.3.2). Catalysed by aspartate carbamoyltransferase catalytic subunit: pyrB (CMOL_0802).
